# Phenylalanine metabolism - Demequina capsici
KEGG pathway dcp00360
Organism: Demequina capsici (Prokaryotes > Bacteria > Actinomycetota > Demequina)
Genes are placed on KEGG's reference pathway by orthology. The organism may not use every step.
Class: Metabolism > Amino acid metabolism

[Reactions]
trans-Cinnamate => cis-3-(3-Carboxyethenyl)-3,5-cyclohexadiene-1,2-diol. trans-Cinnamate + Oxygen + NADH + H+ <=> cis-3-(3-Carboxyethenyl)-3,5-cyclohexadiene-1,2-diol + NAD+ (R06783, EC 1.14.12.19). Catalysed by 3-phenylpropionate/trans-cinnamate dioxygenase ferredoxin component: RN607_07860.
trans-Cinnamate => Phenylpropanoate. Phenylpropanoate + NAD+ <=> trans-Cinnamate + NADH + H+ (R02252, EC 1.3.1.31). Catalysed by 2-enoate reductase: RN607_02555, RN607_02565, RN607_02575.
Phenylpropanoate => cis-3-(Carboxy-ethyl)-3,5-cyclo-hexadiene-1,2-diol. Phenylpropanoate + Oxygen + NADH + H+ <=> cis-3-(Carboxy-ethyl)-3,5-cyclo-hexadiene-1,2-diol + NAD+ (R06782, EC 1.14.12.19). Catalysed by 3-phenylpropionate/trans-cinnamate dioxygenase ferredoxin component: RN607_07860.
Phenylpyruvate <=> L-Phenylalanine. L-Phenylalanine + 2-Oxoglutarate <=> Phenylpyruvate + L-Glutamate (R00694, EC 2.6.1.1, 2.6.1.9). Catalysed by aspartate aminotransferase: RN607_01350, RN607_12100, RN607_14200; histidinol-phosphate aminotransferase: RN607_08325, hisC (RN607_13460); aspartate aminotransferase: RN607_07145.
Phenylacetaldehyde <=> Phenylacetic acid. Phenylacetaldehyde + NAD+ + H2O <=> Phenylacetic acid + NADH + H+ (R02536, EC 1.2.1.39). Catalysed by phenylacetaldehyde dehydrogenase: RN607_11940.
2-Phenylacetamide => Phenylacetic acid. 2-Phenylacetamide + H2O <=> Phenylacetic acid + Ammonia (R02540, EC 3.5.1.4). Catalysed by amidase: RN607_01355, RN607_10130, RN607_13920.
